CMP-KDO biosynthesis II (from D-arabinose 5-phosphate)

Organism: Manihot esculenta
Source: Plant Reactome R-MES-1119532; GO: purine deoxyribonucleotide biosynthetic process (GO:0009153)

Inferred computationally, by protein orthology, from the curated rice pathway; names of forms and residue numbers follow that pathway's proteins.

Part of: Carbohydrate metabolism

Steps (the source gives no order):

Step 1. 2-dehydro-3-deoxyphosphooctonate aldolase
D-arabinose 5-phosphate + H2O + PEP -> 3-deoxy-D-manno-octulosonate 8-P + Pi
Location: cytosol
Catalyst: LOC110607544, 3-deoxy-8-phosphooctulonate synthase activity (EC 2.5.1.55)
Where:
  D-arabinose 5-phosphate = aldehydo-D-arabinose 5-phosphate
  PEP = phosphonatoenolpyruvate
  3-deoxy-D-manno-octulosonate 8-P = 8-phospho-3-deoxy-D-manno-oct-2-ulosonic acid

Step 2. 3-deoxy-manno-octulosonate cytidylyltransferase
3-deoxy-D-manno-octulosonate + CTP -> CMP-3-deoxy-D-manno-octulosonate + PPi
Location: cytosol
Catalyst: LOC110612326, 3-deoxy-manno-octulosonate cytidylyltransferase activity (EC 2.7.7.38)
Where:
  3-deoxy-D-manno-octulosonate = keto-3-deoxy-D-manno-octulosonic acid
  CMP-3-deoxy-D-manno-octulosonate = CMP-3-deoxy-alpha-D-manno-octulosonic acid

Genes (2): LOC110607544, LOC110612326